Organism: Thermosulfuriphilus ammonigenes. Proteins placed by automatic annotation (unreviewed entries).

Sub-pathway: L-homoserine from L-aspartate
Step 1 of 3: aspartate kinase (EC 2.7.2.4). Genes: G4V39_05985 (A0A6G7PVX9)
  L-aspartate + ATP = 4-phospho-L-aspartate + ADP [RHEA:23776]
Step 2 of 3: aspartate-semialdehyde dehydrogenase (EC 1.2.1.11). Genes: asd (G4V39_06135, A0A6G7PWD4)
  L-aspartate 4-semialdehyde + phosphate + NADP(+) = 4-phospho-L-aspartate + NADPH + H(+) [RHEA:24284]
Step 3 of 3: homoserine dehydrogenase (EC 1.1.1.3). Genes: G4V39_06830 (A0A6G7PWC7)
  L-homoserine + NADP(+) = L-aspartate 4-semialdehyde + NADPH + H(+) [RHEA:15761]

Sub-pathway: O-acetyl-L-homoserine from L-homoserine
Step 1 of 1: homoserine O-acetyltransferase (EC 2.3.1.31). Genes: metXA (G4V39_05845, A0A6G7PWM5)
  L-homoserine + acetyl-CoA = O-acetyl-L-homoserine + CoA [RHEA:13701]

Pathway: L-methionine biosynthesis via de novo pathway (amino-acid biosynthesis) in Thermosulfuriphilus ammonigenes.
